A KEGG organism pathway
Organism: Acidithiobacillus sulfuriphilus (Prokaryotes > Bacteria > other Pseudomonadota > Acidithiobacillus)
Genes are placed on KEGG's reference pathway by orthology. The organism may not use every step.
Only part of this genome's gene assignments is listed here.

Reaction sequence 1 (genes listed for only part of it):
1) 5-Phospho-alpha-D-ribose 1-diphosphate + L-Glutamine => 5-Phosphoribosylamine. 5-Phosphoribosylamine + Diphosphate + L-Glutamate <=> L-Glutamine + 5-Phospho-alpha-D-ribose 1-diphosphate + H2O (R01072, EC 2.4.2.14). Catalysed by amidophosphoribosyltransferase: purF (EC580_007375).
2) 5-Phosphoribosylamine => 5'-Phosphoribosylglycinamide. Reaction R04144.
3) 5'-Phosphoribosylglycinamide => 5'-Phosphoribosyl-N-formylglycinamide. 10-Formyltetrahydrofolate + 5'-Phosphoribosylglycinamide <=> Tetrahydrofolate + 5'-Phosphoribosyl-N-formylglycinamide (R04325, EC 2.1.2.2). Catalysed by phosphoribosylglycinamide formyltransferase 1: purN (EC580_007140).
4) 5'-Phosphoribosyl-N-formylglycinamide => 2-(Formamido)-N1-(5'-phosphoribosyl)acetamidine. ATP + 5'-Phosphoribosyl-N-formylglycinamide + L-Glutamine + H2O <=> ADP + Orthophosphate + 2-(Formamido)-N1-(5'-phosphoribosyl)acetamidine + L-Glutamate (R04463, EC 6.3.5.3). Catalysed by phosphoribosylformylglycinamidine synthase: purL (EC580_009635).
5) 2-(Formamido)-N1-(5'-phosphoribosyl)acetamidine => Aminoimidazole ribotide. ATP + 2-(Formamido)-N1-(5'-phosphoribosyl)acetamidine <=> ADP + Orthophosphate + Aminoimidazole ribotide (R04208, EC 6.3.3.1). Catalysed by phosphoribosylformylglycinamidine cyclo-ligase: purM (EC580_007135).
6) Aminoimidazole ribotide => 5-Carboxyamino-1-(5-phospho-D-ribosyl)imidazole. Reaction R07404.
7) 5-Carboxyamino-1-(5-phospho-D-ribosyl)imidazole <=> 1-(5-Phospho-D-ribosyl)-5-amino-4-imidazolecarboxylate. Reaction R07405.
8) 1-(5-Phospho-D-ribosyl)-5-amino-4-imidazolecarboxylate <=> 1-(5'-Phosphoribosyl)-5-amino-4-(N-succinocarboxamide)-imidazole. ATP + 1-(5-Phospho-D-ribosyl)-5-amino-4-imidazolecarboxylate + L-Aspartate <=> ADP + Orthophosphate + 1-(5'-Phosphoribosyl)-5-amino-4-(N-succinocarboxamide)-imidazole (R04591, EC 6.3.2.6). Catalysed by phosphoribosylaminoimidazole-succinocarboxamide synthase: EC580_009640.
9) 1-(5'-Phosphoribosyl)-5-amino-4-(N-succinocarboxamide)-imidazole <=> 1-(5'-Phosphoribosyl)-5-amino-4-imidazolecarboxamide. 1-(5'-Phosphoribosyl)-5-amino-4-(N-succinocarboxamide)-imidazole <=> Fumarate + 1-(5'-Phosphoribosyl)-5-amino-4-imidazolecarboxamide (R04559, EC 4.3.2.2). Catalysed by adenylosuccinate lyase: purB (EC580_009645).
10) 1-(5'-Phosphoribosyl)-5-amino-4-imidazolecarboxamide => 1-(5'-Phosphoribosyl)-5-formamido-4-imidazolecarboxamide. 10-Formyltetrahydrofolate + 1-(5'-Phosphoribosyl)-5-amino-4-imidazolecarboxamide <=> Tetrahydrofolate + 1-(5'-Phosphoribosyl)-5-formamido-4-imidazolecarboxamide (R04560, EC 2.1.2.3). Catalysed by phosphoribosylaminoimidazolecarboxamide formyltransferase / IMP cyclohydrolase: purH (EC580_010475).
11) 1-(5'-Phosphoribosyl)-5-formamido-4-imidazolecarboxamide <=> IMP. IMP + H2O <=> 1-(5'-Phosphoribosyl)-5-formamido-4-imidazolecarboxamide (R01127, EC 3.5.4.10). Catalysed by phosphoribosylaminoimidazolecarboxamide formyltransferase / IMP cyclohydrolase: purH.

Reaction sequence 2 (genes listed for only part of it):
1) IMP => N6-(1,2-Dicarboxyethyl)-AMP. Reaction R01135.
2) N6-(1,2-Dicarboxyethyl)-AMP => AMP. N6-(1,2-Dicarboxyethyl)-AMP <=> Fumarate + AMP (R01083, EC 4.3.2.2). Catalysed by adenylosuccinate lyase: purB.
3) AMP <=> ADP. Reaction R00127 or R00333.
4) ADP <=> ATP. ATP + NDP <=> ADP + Nucleoside triphosphate (R00331, EC 2.7.4.6). Catalysed by nucleoside-diphosphate kinase: ndk (EC580_004985).

Reaction sequence 3 (genes listed for only part of it):
1) IMP => Xanthosine 5'-phosphate. Reaction R01130.
2) Xanthosine 5'-phosphate => GMP. ATP + Xanthosine 5'-phosphate + Ammonia <=> AMP + Diphosphate + GMP (R01230, EC 6.3.5.2). Catalysed by GMP synthase (glutamine-hydrolysing): guaA (EC580_005180). Alternatively: ATP + Xanthosine 5'-phosphate + L-Glutamine + H2O <=> AMP + Diphosphate + GMP + L-Glutamate (R01231, EC 6.3.5.2). Catalysed by GMP synthase (glutamine-hydrolysing): guaA.
3) GMP <=> GDP. ATP + GMP <=> ADP + GDP (R00332, EC 2.7.4.8). Catalysed by guanylate kinase: gmk (EC580_011305).
4) GDP <=> GTP. ATP + GDP <=> ADP + GTP (R00330, EC 2.7.4.6). Catalysed by nucleoside-diphosphate kinase: ndk.

Further reactions:
- IMP => Inosine. IMP + H2O <=> Inosine + Orthophosphate (R01126, EC 3.1.3.5). Catalysed by 5'/3'-nucleotidase: surE (EC580_012070).
- AMP => Adenosine. AMP + H2O <=> Adenosine + Orthophosphate (R00183, EC 3.1.3.5). Catalysed by 5'/3'-nucleotidase: surE.
- Hypoxanthine => Xanthine. Hypoxanthine + NAD+ + H2O <=> Xanthine + NADH + H+ (R01768, EC 1.17.1.4). Catalysed by xanthine dehydrogenase YagT iron-sulfur-binding subunit: EC580_006595.
- Xanthine => Urate. Xanthine + NAD+ + H2O <=> Urate + NADH + H+ (R02103, EC 1.17.1.4). Catalysed by xanthine dehydrogenase YagT iron-sulfur-binding subunit: EC580_006595.
- GMP => Guanosine. GMP + H2O <=> Guanosine + Orthophosphate (R01227, EC 3.1.3.5). Catalysed by 5'/3'-nucleotidase: surE.
- dADP <=> dATP. ATP + dADP <=> ADP + dATP (R01137, EC 2.7.4.6). Catalysed by nucleoside-diphosphate kinase: ndk.
- dAMP <=> Deoxyadenosine. dAMP + H2O <=> Deoxyadenosine + Orthophosphate (R02088, EC 3.1.3.5). Catalysed by 5'/3'-nucleotidase: surE.
- Xanthosine 5'-phosphate => Xanthosine. Xanthosine 5'-phosphate + H2O <=> Xanthosine + Orthophosphate (R02719, EC 3.1.3.5). Catalysed by 5'/3'-nucleotidase: surE.
- dGDP <=> dGTP. ATP + dGDP <=> ADP + dGTP (R01857, EC 2.7.4.6). Catalysed by nucleoside-diphosphate kinase: ndk.
- dGTP => dGMP. dGTP + H2O <=> dGMP + Diphosphate (R01855, EC 3.6.1.-). Catalysed by XTP/dITP diphosphohydrolase: rdgB (EC580_001045).
- dGMP <=> Deoxyguanosine. dGMP + H2O <=> Deoxyguanosine + Orthophosphate (R01968, EC 3.1.3.5). Catalysed by 5'/3'-nucleotidase: surE.
- Deoxyguanosine <=> dGMP. ATP + Deoxyguanosine <=> ADP + dGMP (R01967, EC 2.7.1.113). Catalysed by deoxyguanosine kinase: EC580_005155.
- dGMP <=> dGDP. ATP + dGMP <=> ADP + dGDP (R02090, EC 2.7.4.8). Catalysed by guanylate kinase: gmk.
- N6-Succino-2-amino-2'-deoxyadenylate => dZMP. N6-Succino-2-amino-2'-deoxyadenylate <=> dZMP + Fumarate (R12851, EC 4.3.2.2). Catalysed by adenylosuccinate lyase: purB.
- dZMP => dZDP. dZMP + ATP <=> dZDP + ADP (R12852, EC 2.7.4.8). Catalysed by guanylate kinase: gmk.
- dZDP => dZTP. dZDP + ATP <=> dZTP + ADP (R12853, EC 2.7.4.6). Catalysed by nucleoside-diphosphate kinase: ndk.
- GTP => Guanosine 3'-diphosphate 5'-triphosphate. ATP + GTP <=> AMP + Guanosine 3'-diphosphate 5'-triphosphate (R00429, EC 2.7.6.5). Catalysed by GTP diphosphokinase / guanosine-3',5'-bis(diphosphate) 3'-diphosphatase: EC580_011295.
- Guanosine 3',5'-bis(diphosphate) <=> GDP. Guanosine 3',5'-bis(diphosphate) + H2O <=> GDP + Diphosphate (R00336, EC 3.1.7.2). Catalysed by GTP diphosphokinase / guanosine-3',5'-bis(diphosphate) 3'-diphosphatase: EC580_011295.
- IDP <=> ITP. ATP + IDP <=> ADP + ITP (R00722, EC 2.7.4.6). Catalysed by nucleoside-diphosphate kinase: ndk.
- ITP => IMP. ITP + H2O <=> IMP + Diphosphate (R00720, EC 3.6.1.66). Catalysed by XTP/dITP diphosphohydrolase: rdgB.
- XTP => Xanthosine 5'-phosphate. XTP + H2O <=> Xanthosine 5'-phosphate + Diphosphate (R02720, EC 3.6.1.66). Catalysed by XTP/dITP diphosphohydrolase: rdgB.
- dIDP <=> dITP. ATP + dIDP <=> ADP + dITP (R03530, EC 2.7.4.6). Catalysed by nucleoside-diphosphate kinase: ndk.
- dITP => 2'-Deoxyinosine 5'-phosphate. dITP + H2O <=> 2'-Deoxyinosine 5'-phosphate + Diphosphate (R03531, EC 3.6.1.66). Catalysed by XTP/dITP diphosphohydrolase: rdgB.
- 3'-AMP => Adenosine. 3'-AMP + H2O <=> Adenosine + Orthophosphate (R01562, EC 3.1.3.6). Catalysed by 5'/3'-nucleotidase: surE.
- Guanosine 3'-phosphate => Guanosine. Guanosine 3'-phosphate + H2O <=> Guanosine + Orthophosphate (R02148, EC 3.1.3.6). Catalysed by 5'/3'-nucleotidase: surE.
- Sulfate => Adenylyl sulfate. ATP + Sulfate <=> Diphosphate + Adenylyl sulfate (R00529, EC 2.7.7.4). Catalysed by sulfate adenylyltransferase: sat (EC580_006320), sat (EC580_008980).

The pathway described above: Purine metabolism - Acidithiobacillus sulfuriphilus
KEGG pathway asuu00230
Class: Metabolism > Nucleotide metabolism

Modules complete in this genome:
- De novo purine biosynthesis, PRPP + glutamine => IMP (M00048)
- Adenine ribonucleotide biosynthesis, IMP => ADP,ATP (M00049)
